ENT4
Organism: Arabidopsis thaliana
Protein name: Equilibrative nucleotide transporter 4

Ligands in cell-cell communication lists:
- AT1G54445: listed by PlantPhoneDB; from STRING
- AT2G13542: listed by PlantPhoneDB; from STRING
- AT4G09647: listed by PlantPhoneDB; from STRING
- AT5G28288: listed by PlantPhoneDB; from STRING